Aromatic amino acid biosynthesis in Coprothermobacter proteolyticus DSM 5265

Genome GCF_000020945.1 (Other_Bacteria); 2 of 23 orthologous groups present.

- TrpA, Tryptophan synthase alpha chain (COG0159; EC 4.2.1.20): COPRO5265_RS00150 (WP_012544257.1, 274 aa)
  (1S,2R)-1-C-(indol-3-yl)glycerol 3-phosphate + L-serine = D-glyceraldehyde 3-phosphate + L-tryptophan + H2O
- TrpB, Tryptophan synthase beta chain (COG0133; EC 4.2.1.20): COPRO5265_RS00145 (WP_012544618.1, 396 aa)
  (1S,2R)-1-C-(indol-3-yl)glycerol 3-phosphate + L-serine = D-glyceraldehyde 3-phosphate + L-tryptophan + H2O
Not found in this genome: AroGA (COG2876), AroG1 (COG0722), AroG2 (COG3200), AroB (COG0337), AroD (COG0710), AroQ (COG0757), AroE (COG0169), AroK (COG0703), AroK2 (COG1685), AroA (COG0128), AroC (COG0082), PheA (COG1605), AroH (COG4401), PheA2 (COG0077), TyrA (COG0287), TrpE (COG0147), PabA (COG0512), TrpD (COG0547), TrpF (COG0135), TrpC (COG0134), TrpB2 (COG1350)
